One subsystem of ecHumanGEM_batch (ecModels, model), a genome-scale metabolic model of Homo sapiens: 48 reactions and 21 genes.

1. (No1)
   2 H+ + HMG-CoA + 2 NADPH + 0.012077 prot_P04035 => (R)-mevalonate + CoA + 2 NADP+  (cytosol)
   Genes: HMGCR

2. (No1)
   (R)-mevalonate + ATP + 1.2684e-05 prot_Q03426 => (R)-5-phosphomevalonate + ADP + H+  (cytosol)
   Genes: MVK

3. (reversible) (No1)
   (R)-5-phosphomevalonate + ATP + 2.7233e-05 prot_Q15126 => (R)-5-diphosphomevalonate + ADP  (cytosol)
   Genes: PMVK

4. (No1)
   (R)-5-diphosphomevalonate + ADP + 2.7233e-05 prot_Q15126 => (R)-5-phosphomevalonate + ATP  (cytosol)
   Genes: PMVK

5. (arm)
   isopentenyl-pPP => pmet_HMR_1454  (cytosol)
   Genes: IDI1 or IDI2

6. (No1)
   pmet_HMR_1454 + 5.6805e-08 prot_Q13907 => dimethylallyl-PP  (cytosol)
   Genes: IDI1

7. (No2)
   pmet_HMR_1454 + 5.6805e-08 prot_Q9BXS1 => dimethylallyl-PP  (cytosol)
   Genes: IDI2

8. (No1)
   PPi + presqualene-PP + 2.8935e-08 prot_P37268 => 2 farnesyl-PP  (cytosol)
   Genes: FDFT1

9. (reversible) (No1)
   2 farnesyl-PP + 2.8935e-08 prot_P37268 => PPi + presqualene-PP  (cytosol)
   Genes: FDFT1

10. (No1)
   H+ + NADPH + presqualene-PP + 2.8935e-08 prot_P37268 => NADP+ + PPi + squalene  (cytosol)
   Genes: FDFT1

11. (No1)
   H+ + NADPH + O2 + squalene + 0.015179 prot_Q14534 => H2O + NADP+ + squalene 2,3-oxide  (cytosol)
   Genes: SQLE

12. (No1)
   squalene 2,3-oxide + 9.8155e-07 prot_P48449 => lanosterol  (cytosol)
   Genes: LSS

13. (No1)
   H+ + lanosterol + NADPH + O2 + 1.177e-05 prot_Q16850 => 4,4-dimethyl-14alpha-hydroxymethyl-5alpha-cholesta-8,24-dien-3beta-ol + H2O + NADP+  (cytosol)
   Genes: CYP51A1

14. (No1)
   4,4-dimethyl-14alpha-hydroxymethyl-5alpha-cholesta-8,24-dien-3beta-ol + H+ + NADPH + O2 + 1.177e-05 prot_Q16850 => 4,4-dimethyl-14alpha-formyl-5alpha-cholesta-8,24-dien-3beta-ol + 2 H2O + NADP+  (cytosol)
   Genes: CYP51A1

15. (No1)
   4,4-dimethyl-14alpha-formyl-5alpha-cholesta-8,24-dien-3beta-ol + NADPH + O2 + 1.177e-05 prot_Q16850 => 4,4-dimethyl-5alpha-cholesta-8,14,24-trien-3beta-ol + formate + H2O + NADP+  (cytosol)
   Genes: CYP51A1

16. (arm)
   4,4-dimethyl-5alpha-cholesta-8,14,24-trien-3beta-ol + H+ + NADPH => pmet_HMR_1484  (cytosol)
   Genes: LBR or TM7SF2

17. (No1)
   pmet_HMR_1484 + 0.0016244 prot_Q14739 => 14-demethyllanosterol + NADP+  (cytosol)
   Genes: LBR

18. (arm)
   14-demethyllanosterol + H+ + NADPH + O2 => pmet_HMR_1490  (cytosol)
   Genes: MSMO1 or FAXDC2

19. (No1)
   pmet_HMR_1490 + 1.177e-05 prot_Q15800 => 4alpha-hydroxymethyl-4beta-methyl-5alpha-cholesta-8,24-dien-3beta-ol + H2O + NADP+  (cytosol)
   Genes: MSMO1

20. (arm)
   4alpha-hydroxymethyl-4beta-methyl-5alpha-cholesta-8,24-dien-3beta-ol + H+ + NADPH + O2 => pmet_HMR_1493  (cytosol)
   Genes: MSMO1 or FAXDC2

21. (No1)
   1.177e-05 prot_Q15800 + pmet_HMR_1493 => 4alpha-formyl-4beta-methyl-5alpha-cholesta-8,24-dien-3beta-ol + 2 H2O + NADP+  (cytosol)
   Genes: MSMO1

22. (arm)
   4alpha-formyl-4beta-methyl-5alpha-cholesta-8,24-dien-3beta-ol + H+ + NADPH + O2 => pmet_HMR_1494  (cytosol)
   Genes: MSMO1 or FAXDC2

23. (No1)
   1.177e-05 prot_Q15800 + pmet_HMR_1494 => 4alpha-carboxy-4beta-methyl-5alpha-cholesta-8,24-dien-3beta-ol + H2O + NADP+  (cytosol)
   Genes: MSMO1

24. (arm)
   4alpha-carboxy-4beta-methyl-5alpha-cholesta-8,24-dien-3beta-ol + NADP+ => pmet_HMR_1495  (cytosol)
   Genes: NSDHL or MAGEA2B or MAGEA2

25. (No1)
   pmet_HMR_1495 + 1.1067e-06 prot_Q15738 => 3-keto-4-methylzymosterol + CO2 + H+ + NADPH  (cytosol)
   Genes: NSDHL

26. (No1)
   3-keto-4-methylzymosterol + 3 H+ + NADP+ + 4.7893e-05 prot_P56937 => 4alpha-methylzymosterol + NADPH  (cytosol)
   Genes: HSD17B7

27. (arm)
   4alpha-methylzymosterol + H+ + NADPH + O2 => pmet_HMR_1502  (cytosol)
   Genes: MSMO1 or FAXDC2

28. (No1)
   1.177e-05 prot_Q15800 + pmet_HMR_1502 => 4alpha-hydroxymethyl-5alpha-cholesta-8,24-dien-3beta-ol + H2O + NADP+  (cytosol)
   Genes: MSMO1

29. (arm)
   4alpha-hydroxymethyl-5alpha-cholesta-8,24-dien-3beta-ol + H+ + NADPH + O2 => pmet_HMR_1503  (cytosol)
   Genes: MSMO1 or FAXDC2

30. (No1)
   1.177e-05 prot_Q15800 + pmet_HMR_1503 => 4alpha-formyl-5alpha-cholesta-8,24-dien-3beta-ol + 2 H2O + NADP+  (cytosol)
   Genes: MSMO1

31. (arm)
   4alpha-formyl-5alpha-cholesta-8,24-dien-3beta-ol + H+ + NADPH + O2 => pmet_HMR_1504  (cytosol)
   Genes: MSMO1 or FAXDC2

32. (No1)
   1.177e-05 prot_Q15800 + pmet_HMR_1504 => 4alpha-carboxy-5alpha-cholesta-8,24-dien-3beta-ol + H2O + NADP+  (cytosol)
   Genes: MSMO1

33. (No1)
   4alpha-carboxy-5alpha-cholesta-8,24-dien-3beta-ol + NADP+ + 1.1067e-06 prot_Q15738 => 5alpha-cholesta-8,24-dien-3-one + CO2 + H+ + NADPH  (cytosol)
   Genes: NSDHL

34. (No1)
   5alpha-cholesta-8,24-dien-3-one + H+ + NADPH + 0.00038052 prot_P56937 => NADP+ + zymosterol  (cytosol)
   Genes: HSD17B7

35. (No1)
   zymosterol + 0.00065669 prot_Q15125 => 5alpha-cholesta-7,24-dien-3beta-ol  (cytosol)
   Genes: EBP

36. (No1)
   5alpha-cholesta-7,24-dien-3beta-ol + H+ + NADPH + O2 + 0.00079365 prot_O75845 => 7-dehydrodesmosterol + 2 H2O + NADP+  (cytosol)
   Genes: SC5D

37. (No1)
   7-dehydrodesmosterol + H+ + NADPH + 0.0016244 prot_Q9UBM7 => desmosterol + NADP+  (cytosol)
   Genes: DHCR7

38. (No1)
   desmosterol + H+ + NADPH + 0.0016244 prot_Q15392 => cholesterol + NADP+  (cytosol)
   Genes: DHCR24

39. (No2)
   1.177e-05 prot_Q96IV6 + pmet_HMR_1504 => 4alpha-carboxy-5alpha-cholesta-8,24-dien-3beta-ol + H2O + NADP+  (cytosol)
   Genes: FAXDC2

40. (No2)
   1.177e-05 prot_Q96IV6 + pmet_HMR_1503 => 4alpha-formyl-5alpha-cholesta-8,24-dien-3beta-ol + 2 H2O + NADP+  (cytosol)
   Genes: FAXDC2

41. (No2)
   1.177e-05 prot_Q96IV6 + pmet_HMR_1502 => 4alpha-hydroxymethyl-5alpha-cholesta-8,24-dien-3beta-ol + H2O + NADP+  (cytosol)
   Genes: FAXDC2

42. (reversible) (No1)
   4alpha-methylzymosterol + NADPH + 0.00038052 prot_P56937 => 3-keto-4-methylzymosterol + 3 H+ + NADP+  (cytosol)
   Genes: HSD17B7

43. (No2)
   pmet_HMR_1495 + 1.1067e-06 prot_P43356 => 3-keto-4-methylzymosterol + CO2 + H+ + NADPH  (cytosol)
   Genes: MAGEA2B

44. (No1)
   4alpha-carboxy-4beta-methyl-5alpha-cholesta-8,24-dien-3beta-ol + NAD+ + 1.5288e-07 prot_Q15738 => 3-keto-4-methylzymosterol + CO2 + H+ + NADH  (cytosol)
   Genes: NSDHL

45. (No2)
   1.177e-05 prot_Q96IV6 + pmet_HMR_1494 => 4alpha-carboxy-4beta-methyl-5alpha-cholesta-8,24-dien-3beta-ol + H2O + NADP+  (cytosol)
   Genes: FAXDC2

46. (No2)
   1.177e-05 prot_Q96IV6 + pmet_HMR_1493 => 4alpha-formyl-4beta-methyl-5alpha-cholesta-8,24-dien-3beta-ol + 2 H2O + NADP+  (cytosol)
   Genes: FAXDC2

47. (No2)
   pmet_HMR_1490 + 1.177e-05 prot_Q96IV6 => 4alpha-hydroxymethyl-4beta-methyl-5alpha-cholesta-8,24-dien-3beta-ol + H2O + NADP+  (cytosol)
   Genes: FAXDC2

48. (No2)
   pmet_HMR_1484 + 0.0016244 prot_O76062 => 14-demethyllanosterol + NADP+  (cytosol)
   Genes: TM7SF2

Subsystem: Cholesterol biosynthesis 1 (Bloch pathway)